Staurosporine biosynthesis - Nocardia sp. CS682
KEGG pathway noz00404
Organism: Nocardia sp. CS682 (Prokaryotes > Bacteria > Actinomycetota > Nocardia)
Genes are placed on KEGG's reference pathway by orthology. The organism may not use every step.
Class: Metabolism > Biosynthesis of other secondary metabolites

[Pyrrolnitrin biosynthesis, tryptophan => pyrrolnitrin (module M00790, partly present)]
(1) L-Tryptophan => 7-Chloro-L-tryptophan. Reaction R09570. No gene is listed for this step.
(2) 7-Chloro-L-tryptophan => Monodechloroaminopyrrolnitrin. 7-Chloro-L-tryptophan + Oxygen <=> Monodechloroaminopyrrolnitrin + CO2 + 2 H2O (R11105). Catalysed by monodechloroaminopyrrolnitrin synthase: DMB37_02060.
(3) Monodechloroaminopyrrolnitrin => Aminopyrrolnitrin. Monodechloroaminopyrrolnitrin + FADH2 + Cl- + Oxygen + H+ <=> Aminopyrrolnitrin + FAD + 2 H2O (R11106, EC 1.14.19.-). Catalysed by tetracycline 7-halogenase / FADH2 O2-dependent halogenase: DMB37_02795.
(4) Aminopyrrolnitrin => Pyrrolnitrin. Reaction R11107. No gene is listed for this step.
